Protein modification > phosphorylation > CAMK protein kinase superfamily > protein kinase (CRK)
Beta vulgaris, MapMan bin assignment (PLAZA 5.0)

Identifier: 18.4.5.5
Parent bin: Protein modification > phosphorylation > CAMK protein kinase superfamily

Genes assigned to this bin (5):
EL10Ac3g05202, EL10Ac1g00205, EL10Ac6g15149, EL10Ac8g19412, EL10Ac3g07256
